Thermococcus sp. SY098

Carbohydrate-active enzymes of this genome, by CAZy family (locus or protein name [GenBank protein]).
Taxonomy ID: 3111325
Lineage: cellular organisms; Archaea; Methanobacteriati; Methanobacteriota; Thermococci; Thermococcales; Thermococcaceae; Thermococcus; unclassified Thermococcus
Glycoside Hydrolases (GH) in 19 proteins; GlycosylTransferases (GT) in 20 proteins; Carbohydrate Esterases (CE) in 1 proteins; Carbohydrate-Binding Modules (CBM) in 2 proteins

GH1
  VFC49_02975 [WRS53111.1]
GH4
  VFC49_02980 [WRS53112.1]
GH5
  VFC49_08045 [WRS52017.1]
GH13
  VFC49_05420 [WRS53538.1]
GH38
  VFC49_09615 [WRS52295.1]
  VFC49_03325 (fragment) [WRS53674.1]
  VFC49_03330 (fragment) [WRS53675.1]
GH57
  VFC49_06435 [WRS51735.1]
  VFC49_09070 [WRS52198.1]
  VFC49_02995 [WRS53665.1]
  VFC49_08975 [WRS52182.1]
  VFC49_07910 (JtG) [WRS51991.1]
GH65
  VFC49_10970 [WRS52511.1]
GH122
  VFC49_08040 [WRS52016.1]
GH130
  VFC49_09600 [WRS52292.1]
  VFC49_09610 [WRS52294.1]
GH166
  VFC49_11205 [WRS52552.1]
GH176
  VFC49_10965 [WRS52510.1]
GT2
  VFC49_02680 [WRS53066.1]
  VFC49_02910 [WRS53101.1]
  VFC49_07840 [WRS51979.1]
  VFC49_06870 [WRS53739.1]
  VFC49_00460 [WRS52682.1]
  VFC49_08780 [WRS52145.1]
GT4
  VFC49_04850 [WRS53433.1]
  VFC49_08775 [WRS52144.1]
  VFC49_08065 (TreT) [WRS52021.1]
  VFC49_07845 [WRS51980.1]
  VFC49_02020 [WRS52955.1]
  VFC49_03485 [WRS53196.1]
  VFC49_07850 [WRS51981.1]
GT5
  VFC49_06405 [WRS51730.1]
GT35
  VFC49_10590 (MalP) [WRS52457.1]
GT55
  VFC49_09565 (MpgS) [WRS52286.1]
GT66
  VFC49_08740 [WRS52137.1]
  VFC49_01450 [WRS52855.1]
GT81
  VFC49_07520 [WRS51923.1]
GTnc
  VFC49_01475 [WRS52860.1]
CE14
  VFC49_02985 [WRS53113.1]
CBM48+CBM34+GH13
  VFC49_06415 [WRS51731.1]